# Cell cycle organisation > mitosis and meiosis > meiotic recombination

Organism: Trochodendron aralioides
Source: MapMan bin assignment (PLAZA 5.0)

Cell cycle organisation > mitosis and meiosis > meiotic recombination > meiotic initiation (10):
- TAR365G0925
- TAR371G0619
- TAR374G1082
- TAR375G0876
- TAR622G1117
- TAR628G0719
- TAR628G1416
- TAR633G2366
- TAR636G0087
- TAR636G0634

Cell cycle organisation > mitosis and meiosis > meiotic recombination > meiotic double strand break initiation (11):
TAR375G0317, TAR629G3222, TAR374G1125, TAR375G0141, TAR629G0717, TAR362G0451, TAR626G0465, TAR626G1328, TAR623G0341, TAR629G1006, TAR622G0653

Cell cycle organisation > mitosis and meiosis > meiotic recombination > meiotic double strand break processing (7):
- TAR371G0523
- TAR636G0096
- TAR636G3118
- TAR629G0056
- TAR629G1839
- TAR362G1154
- TAR629G3355

Cell cycle organisation > mitosis and meiosis > meiotic recombination > DNA strand exchange (16):
TAR371G0671, TAR375G1100, TAR383G0981, TAR622G0049, TAR624G0651, TAR625G1447, TAR626G0126, TAR626G0261, TAR626G0658, TAR629G0759, TAR629G1122, TAR629G1891, TAR633G0291, TAR633G1737, TAR636G1108, TAR728G0001

Cell cycle organisation > mitosis and meiosis > meiotic recombination > meiotic crossover (30):
TAR362G1182 TAR365G0018 TAR365G0304 TAR365G0379 TAR365G0557 TAR367G0001 TAR369G0714 TAR371G0588 TAR371G1183 TAR375G0714 TAR375G0818 TAR376G0522 TAR381G1645 TAR475G0007 TAR622G0568 TAR624G0400 TAR624G1231 TAR625G0361 TAR626G0282 TAR626G1158 TAR628G0231 TAR628G0341 TAR628G0803 TAR628G1246 TAR629G0903
TAR629G1913 TAR629G2292 TAR629G2415 TAR629G3051 TAR636G1724

Cell cycle organisation > mitosis and meiosis > meiotic recombination > meiotic exit (3):
TAR376G0024 TAR626G0535 TAR628G1426

Identifier: 13.3.5
Parent bin: Cell cycle organisation > mitosis and meiosis
Child terms with annotated genes: Cell cycle organisation > mitosis and meiosis > meiotic recombination > meiotic initiation (10); Cell cycle organisation > mitosis and meiosis > meiotic recombination > meiotic double strand break initiation (11); Cell cycle organisation > mitosis and meiosis > meiotic recombination > meiotic double strand break processing (7); Cell cycle organisation > mitosis and meiosis > meiotic recombination > DNA strand exchange (16); Cell cycle organisation > mitosis and meiosis > meiotic recombination > meiotic crossover (30); Cell cycle organisation > mitosis and meiosis > meiotic recombination > meiotic exit (3)
